EMBL GEMs Blastopirellula marina DSM 3645: Lysine metabolism
Organism: Blastopirellula marina DSM 3645
16 reactions and 7 genes.
The model file names no subsystems; reactions are grouped by the subsystem or pathway that their identifiers have in BiGG, VMH, KEGG or MetaCyc, so a group may be only a fragment of its pathway.

reaction | equation | compartment | EC | gene rule | PMID
LYSMO: Lysine oxygenase | L-Lysine + O2 → CO2 + H+ + H2O + 5-Aminopentanamide | cytosol | 1.13.12.2 | - | -
APENTAMAH | H2O + 5-Aminopentanamide → 5-Aminopentanoate + Ammonia | cytosol | 3.5.1.30 | WP_002650658.1 | -
APTNAT: 5-aminopentanoate:2-oxoglutarate aminotransferase | 2-Oxoglutarate + 5-Aminopentanoate ⇌ L-Glutamate + 5-Oxopentanoate | cytosol | 2.6.1.48 | - | -
AATA: 2 aminoadipate transaminase | L-Glutamate + 2 Oxoadipate ⇌ 2-Oxoglutarate + L 2 Aminoadipate | cytosol | 2.6.1.39 | - | -
OXPTNDH: Glutarate-semialdehyde:NAD+ oxidoreductase | H2O + NAD+ + 5-Oxopentanoate → 2 H+ + NADH + Glutarate | cytosol | 1.2.1.20 | WP_002652003.1 or WP_002654640.1 | -
GLCOAS: Glutaryl-CoA synthetase | ATP + CoA + Glutarate → ADP + Phosphate + Glutaryl-CoA | cytosol | 6.2.1.6 | WP_002650509.1 | -
GLUTCOADHc: Glutaryl-CoA dehydrogenase (citosol) | FAD + H+ + Glutaryl-CoA → Crotonoyl-CoA + CO2 + FADH2 | cytosol | 1.3.99.7 | - | -
LYSRC: Lysine racemase | L-Lysine ⇌ D-Lysine | cytosol | 5.1.1.9 | - | -
DLYSPYRAT: D Lysinepyruvate aminotransferase | Pyruvate + D-Lysine ⇌ D-Alanine + 6-Amino-2-oxohexanoate | cytosol | - | - | -
AOXHEXCYCL: PPD2CSPp spontaneous cyclization reaction | 6-Amino-2-oxohexanoate ⇌ H2O + Delta1-Piperideine-2-carboxylate | cytosol | - | - | -
1PPDCRc: L PipecolateNADP 2 oxidoreductase | H+ + NADPH + Delta1-Piperideine-2-carboxylate → NADP+ + L-Pipecolate | cytosol | 1.5.1.21 | - | -
LPCOXc: L Pipecolateoxygen 1 6 oxidoreductase | O2 + L-Pipecolate → H+ + Hydrogen peroxide + 2,3,4,5-Tetrahydropyridine-2-carboxylate | cytosol | 1.5.3.7 | WP_002650773.1 | -
AADSACYCL: AAPSAS | H+ + H2O + 2,3,4,5-Tetrahydropyridine-2-carboxylate ⇌ L 2 Aminoadipate 6 semialdehyde | cytosol | 1.2.1.31, 1.4.1.18 | - | -
AASAD3: L-aminoadipate-semialdehyde dehydrogenase (NADH) | H2O + NAD+ + L 2 Aminoadipate 6 semialdehyde → 2 H+ + NADH + L 2 Aminoadipate | cytosol | 1.2.1.31 | - | -
OXOADLR: 2 Oxoadipatelipoamde 2 oxidoreductase decarboxylating and acceptor succinylating | H+ + 2 Oxoadipate + Lipoamide → CO2 + S-Glutaryldihydrolipoamide | cytosol | 1.2.4.2 | WP_002653905.1 | -
GLCOASYNT: Glutaryl CoAdihydrolipoamide S succinyltransferase | CoA + S-Glutaryldihydrolipoamide → Dihydrolipoamide + Glutaryl-CoA | cytosol | 2.3.1.61 | WP_002653904.1 | -